# Cytoskeleton organisation > plastid movement > actin stability factor (PMI1)

Organism: Carpinus fangiana
Source: MapMan bin assignment (PLAZA 5.0)

Genes assigned to this bin (1):
- Cfa014128

Identifier: 20.5.4
Parent bin: Cytoskeleton organisation > plastid movement
